Glycerophospholipid metabolism - Achromobacter pestifer
KEGG pathway apes00564
Organism: Achromobacter pestifer (Prokaryotes > Bacteria > Betaproteobacteria > Achromobacter)
Projected from a reference pathway through KEGG orthologs, so not all of it need apply to this organism.
Class: Metabolism > Lipid metabolism

[Reactions]
* 1,2-Diacyl-sn-glycerol => Phosphatidate. ATP + 1,2-Diacyl-sn-glycerol <=> ADP + Phosphatidate (R02240, EC 2.7.1.107). Catalysed by diacylglycerol kinase (ATP): FOC84_18125.
* Phosphatidylcholine => Choline phosphate + 1,2-Diacyl-sn-glycerol. Phosphatidylcholine + H2O <=> 1,2-Diacyl-sn-glycerol + Choline phosphate (R01312, EC 3.1.4.3). Catalysed by phospholipase C: FOC84_02540.
* sn-Glycerol 3-phosphate <=> Glycerone phosphate. sn-Glycerol 3-phosphate + NAD+ <=> Glycerone phosphate + NADH + H+ (R00842, EC 1.1.1.94). Catalysed by glycerol-3-phosphate dehydrogenase (NAD(P)+): FOC84_14790.
* 1-Acyl-sn-glycerol 3-phosphate => Phosphatidate. Phosphatidate + CoA <=> 1-Acyl-sn-glycerol 3-phosphate + Acyl-CoA (R02241, EC 2.3.1.51). Catalysed by 1-acyl-sn-glycerol-3-phosphate acyltransferase: FOC84_07980, FOC84_09480.
* sn-Glycerol 3-phosphate <=> Glycerone phosphate. sn-Glycerol 3-phosphate + NADP+ <=> Glycerone phosphate + NADPH + H+ (R00844, EC 1.1.1.94). Catalysed by glycerol-3-phosphate dehydrogenase (NAD(P)+): FOC84_14790.
* sn-Glycerol 3-phosphate <=> Glycerone phosphate. sn-Glycerol 3-phosphate + FAD <=> Glycerone phosphate + FADH2 (R00848, EC 1.1.5.3). Catalysed by glycerol-3-phosphate dehydrogenase: FOC84_10405, FOC84_28020.
* sn-Glycerol 3-phosphate => 1-Acyl-sn-glycerol 3-phosphate. Acyl phosphate + sn-Glycerol 3-phosphate <=> 1-Acyl-sn-glycerol 3-phosphate + Orthophosphate (R12241, EC 2.3.1.275). Catalysed by acyl phosphate:glycerol-3-phosphate acyltransferase: plsY (FOC84_28350).
* Phosphatidylethanolamine => Ethanolamine phosphate + 1,2-Diacyl-sn-glycerol. Phosphatidylethanolamine + H2O <=> 1,2-Diacyl-sn-glycerol + Ethanolamine phosphate (R02052, EC 3.1.4.3). Catalysed by phospholipase C: FOC84_02540.
* Phosphatidylglycerol => 1,2-Diacyl-sn-glycerol + 1,2-Diacyl-sn-glycerol. Phosphatidylglycerol + H2O <=> 1,2-Diacyl-sn-glycerol + sn-Glycerol 3-phosphate (R02027, EC 3.1.4.3). Catalysed by phospholipase C: FOC84_02540.

[Modules complete in this genome]
* Phosphatidylcholine (PC) biosynthesis, PE => PC (M00091)
* Phosphatidylethanolamine (PE) biosynthesis, PA => PS => PE (M00093)
